Organism: Citrus clementina
Source: MapMan bin assignment (PLAZA 5.0)

Deubiquitinase (3):
LOC18031981, LOC18044136, LOC18046131

Deubiquitinase recruiting protein (1):
LOC18053459

MapMan bin: Vesicle trafficking > endocytic trafficking > ubiquitylated cargo adaptation > cargo deubiquitination
Identifier: 22.4.3.2
Parent bin: Vesicle trafficking > endocytic trafficking > ubiquitylated cargo adaptation
Child terms with annotated genes: Vesicle trafficking > endocytic trafficking > ubiquitylated cargo adaptation > cargo deubiquitination > deubiquitinase (AMSH) (3); Vesicle trafficking > endocytic trafficking > ubiquitylated cargo adaptation > cargo deubiquitination > deubiquitinase recruiting protein (BRO1) (1)
